One subsystem of EMBL GEMs Actinokineospora enzanensis DSM 44649, a genome-scale metabolic model of Actinokineospora enzanensis DSM 44649: 3 reactions and 2 genes.
The model file names no subsystems; reactions are grouped by the subsystem or pathway that their identifiers have in BiGG, VMH, KEGG or MetaCyc, so a group may be only a fragment of its pathway.

reaction | equation | compartment | EC | gene rule | PMID
B-ketoacyl synthetase (octadecanoate) | Acetyl-CoA + 23 H+ + 8 Malonyl-CoA + 16 NADPH -> 8 CO2 + 9 CoA + 7 H2O + 16 NADP+ + Octadecanoate (n-C18:0) | cytosol | 2.3.1.41 | WP_018681546.1 and WP_018681846.1 | -
B-ketoacyl synthetase (n-C18:1) | Acetyl-CoA + 22 H+ + 8 Malonyl-CoA + 15 NADPH -> 8 CO2 + 9 CoA + 7 H2O + 15 NADP+ + Octadecenoate (n-C18:1) | cytosol | - | WP_018681546.1 and WP_018681846.1 | -
B-ketoacyl synthetase (n-C16:1) | Acetyl-CoA + 19 H+ + 7 Malonyl-CoA + 13 NADPH -> 7 CO2 + 8 CoA + 6 H2O + Hexadecenoate (n-C16:1) + 13 NADP+ | cytosol | - | WP_018681546.1 and WP_018681846.1 | -

Genes: WP_018681546.1, WP_018681846.1

Subsystem: Fatty acid synthesis